# NP+001127971
Organism: Rattus norvegicus (translated from human by orthology)
Evidence: text mining, prediction, high-throughput screens or automatic expansion of pathway diagrams; not curated as such by hand
Identifier: NP_001127971

Text-mined or predicted regulation:
Phosphorylation at Ser719 by Tfrc [REACH; PMID 23317821]
Phosphorylation at Ser722 by Tfrc [REACH; PMID 23317821]
Phosphorylation at Ser859 by Rptor [REACH; PMID 25361081]; Dapk2 [RLIMS-P; PMID 25361081]
Phosphorylation at Ser863 by Rheb [REACH; PMID 24712647, 27127460, 31794280]; Rptor [REACH; PMID 22570334, 25361081]; Ins1 [REACH, Sparser; PMID 21179025, 25242279]; A0A8I6G4B8 [REACH, Sparser; PMID 21179025, 25242279]; Gh1 [REACH; PMID 22570334]; Gpi [REACH, Sparser; PMID 26588989]; Snrk [REACH; PMID 23520131]